Organism: Asparagus officinalis
Source: MapMan bin assignment (PLAZA 5.0)

Synthase (1):
evm.TU.AsparagusV1_07.3763.V1.1

Deacylase (1):
evm.TU.AsparagusV1_Unassigned.20.V1.1

MapMan bin: Lipid metabolism > glycerolipid biosynthesis > cardiolipin
Identifier: 5.2.8
Parent bin: Lipid metabolism > glycerolipid biosynthesis
Child terms with annotated genes: Lipid metabolism > glycerolipid biosynthesis > cardiolipin > cardiolipin synthase (1); Lipid metabolism > glycerolipid biosynthesis > cardiolipin > cardiolipin deacylase (1)
